Path2Models BMID000000140610: Styrene degradation
Organism: Schizophyllum commune (strain H4-8 / FGSC 9210)
1 reaction and 4 genes.
The model assigns no subsystems; reactions are grouped by the KEGG pathway of their KEGG reaction, so a group may be only a fragment of its pathway. Arrows are two-way because the pipeline did not curate directions.

1. 2-phenylacetamide amidohydrolase, EC 3.5.1.4
   H(+) + H2O + 2-phenylacetamide <=> H(+) + NH4(+) + phenylacetate  (intracellular)
   Genes: SCHCODRAFT_02632927 [SCHCODRAFT_16313] or SCHCODRAFT_02217214 [SCHCODRAFT_234024] or SCHCODRAFT_02484986 [SCHCODRAFT_50042] or SCHCODRAFT_02641241 [SCHCODRAFT_70724]